UDP-N-acetyl-alpha-D-glucosamine biosynthesis in Sedimentibacter saalensis

Class: Nucleotide-sugar biosynthesis. Proteins placed by automatic annotation (unreviewed entries).

Sub-pathway: UDP-N-acetyl-alpha-D-glucosamine from N-acetyl-alpha-D-glucosamine 1-phosphate
Step 1 of 1: UDP-N-acetylglucosamine diphosphorylase (EC 2.7.7.23); glucosamine-1-phosphate N-acetyltransferase (EC 2.3.1.157). Genes: glmU (LY60_01021, A0A562JHH5)
  N-acetyl-alpha-D-glucosamine 1-phosphate + UTP + H(+) = UDP-N-acetyl-alpha-D-glucosamine + diphosphate [RHEA:13509]
  alpha-D-glucosamine 1-phosphate + acetyl-CoA = N-acetyl-alpha-D-glucosamine 1-phosphate + CoA + H(+) [RHEA:13725]
